# Phenylalanine, tyrosine and tryptophan biosynthesis - Cytobacillus oceanisediminis
KEGG pathway bon00400
Organism: Cytobacillus oceanisediminis (Prokaryotes > Bacteria > Bacilli > Cytobacillus)
Derived from the reference map by orthology, which does not show that the pathway is active here.
Class: Metabolism > Amino acid metabolism

Shikimate pathway, phosphoenolpyruvate + erythrose-4P => chorismate (module M00022, complete in this genome):
Step 1: Phosphoenolpyruvate + D-Erythrose 4-phosphate => 2-Dehydro-3-deoxy-D-arabino-heptonate 7-phosphate. Phosphoenolpyruvate + D-Erythrose 4-phosphate + H2O <=> 2-Dehydro-3-deoxy-D-arabino-heptonate 7-phosphate + Orthophosphate (R01826, EC 2.5.1.54). Catalysed by 3-deoxy-7-phosphoheptulonate synthase / chorismate mutase: A361_22480.
Step 2: 2-Dehydro-3-deoxy-D-arabino-heptonate 7-phosphate => 3-Dehydroquinate. 2-Dehydro-3-deoxy-D-arabino-heptonate 7-phosphate <=> 3-Dehydroquinate + Orthophosphate (R03083, EC 4.2.3.4). Catalysed by 3-dehydroquinate synthase: A361_19450.
Step 3: 3-Dehydroquinate <=> 3-Dehydroshikimate. 3-Dehydroquinate <=> 3-Dehydroshikimate + H2O (R03084, EC 4.2.1.10). Catalysed by 3-dehydroquinate dehydratase II: A361_20270.
Step 4: 3-Dehydroshikimate <=> Shikimate. Shikimate + NADP+ <=> 3-Dehydroshikimate + NADPH + H+ (R02413, EC 1.1.1.25). Catalysed by shikimate dehydrogenase: A361_21285.
Step 5: Shikimate => Shikimate 3-phosphate. ATP + Shikimate <=> ADP + Shikimate 3-phosphate (R02412, EC 2.7.1.71). Catalysed by shikimate kinase: A361_20345.
Step 6: Shikimate 3-phosphate <=> 5-O-(1-Carboxyvinyl)-3-phosphoshikimate. Phosphoenolpyruvate + Shikimate 3-phosphate <=> Orthophosphate + 5-O-(1-Carboxyvinyl)-3-phosphoshikimate (R03460, EC 2.5.1.19). Catalysed by 3-phosphoshikimate 1-carboxyvinyltransferase: A361_19430.
Step 7: 5-O-(1-Carboxyvinyl)-3-phosphoshikimate => Chorismate. 5-O-(1-Carboxyvinyl)-3-phosphoshikimate <=> Chorismate + Orthophosphate (R01714, EC 4.2.3.5). Catalysed by chorismate synthase: A361_19455.

Tryptophan biosynthesis, chorismate => tryptophan (module M00023, complete in this genome):
Step 1: Chorismate => Anthranilate. Chorismate + Ammonia <=> Anthranilate + Pyruvate + H2O (R00985, EC 4.1.3.27). Catalysed by anthranilate synthase component I: A361_18190; anthranilate synthase component II: A361_18185. Alternatively: Chorismate + L-Glutamine <=> Anthranilate + Pyruvate + L-Glutamate (R00986, EC 4.1.3.27). Catalysed by anthranilate synthase component I: A361_18190; anthranilate synthase component II: A361_18185.
Step 2: Anthranilate <=> N-(5-Phospho-D-ribosyl)anthranilate. N-(5-Phospho-D-ribosyl)anthranilate + Diphosphate <=> Anthranilate + 5-Phospho-alpha-D-ribose 1-diphosphate (R01073, EC 2.4.2.18). Catalysed by anthranilate phosphoribosyltransferase: A361_18180.
Step 3: N-(5-Phospho-D-ribosyl)anthranilate <=> 1-(2-Carboxyphenylamino)-1-deoxy-D-ribulose 5-phosphate (R03509, EC 5.3.1.24). Catalysed by phosphoribosylanthranilate isomerase: A361_18170.
Step 4: 1-(2-Carboxyphenylamino)-1-deoxy-D-ribulose 5-phosphate <=> Indoleglycerol phosphate. 1-(2-Carboxyphenylamino)-1-deoxy-D-ribulose 5-phosphate <=> Indoleglycerol phosphate + CO2 + H2O (R03508, EC 4.1.1.48). Catalysed by indole-3-glycerol phosphate synthase: A361_18175.
Step 5: Indoleglycerol phosphate <=> L-Tryptophan. L-Serine + Indoleglycerol phosphate <=> L-Tryptophan + D-Glyceraldehyde 3-phosphate + H2O (R02722, EC 4.2.1.20). Catalysed by tryptophan synthase alpha chain: A361_18160; tryptophan synthase beta chain: A361_18165.

Phenylalanine biosynthesis, chorismate => phenylpyruvate => phenylalanine (module M00024, partly present):
Step 1: Chorismate <=> Prephenate (R01715, EC 5.4.99.5). Catalysed by chorismate mutase: A361_19445; chorismate mutase: A361_21640; 3-deoxy-7-phosphoheptulonate synthase / chorismate mutase: A361_22480.
Step 2: Prephenate => Phenylpyruvate. Prephenate <=> Phenylpyruvate + H2O + CO2 (R01373, EC 4.2.1.51). Catalysed by prephenate dehydratase: A361_21635.
Step 3: Phenylpyruvate <=> L-Phenylalanine. L-Phenylalanine + 2-Oxoglutarate <=> Phenylpyruvate + L-Glutamate (R00694, EC 2.6.1.1, 2.6.1.9). Catalysed by aspartate aminotransferase: A361_19285; histidinol-phosphate aminotransferase: A361_12145, A361_19440.

Tyrosine biosynthesis, chorismate => HPP => tyrosine (module M00025, partly present):
Step 1: Chorismate <=> Prephenate. Reaction R01715 (A361_19445, A361_21640, A361_22480), as in step 1 of module M00024.
Step 2: Prephenate <=> 3-(4-Hydroxyphenyl)pyruvate. Prephenate + NAD+ <=> 3-(4-Hydroxyphenyl)pyruvate + CO2 + NADH + H+ (R01728, EC 1.3.1.12). Catalysed by prephenate dehydrogenase: A361_19435.
Step 3: 3-(4-Hydroxyphenyl)pyruvate <=> L-Tyrosine. L-Tyrosine + 2-Oxoglutarate <=> 3-(4-Hydroxyphenyl)pyruvate + L-Glutamate (R00734, EC 2.6.1.1, 2.6.1.9). Catalysed by aspartate aminotransferase: A361_19285; histidinol-phosphate aminotransferase: A361_12145, A361_19440.

Further reactions:
L-Arogenate => L-Phenylalanine. L-Arogenate <=> L-Phenylalanine + H2O + CO2 (R00691, EC 4.2.1.51). Catalysed by prephenate dehydratase: A361_21635.
Indoleglycerol phosphate <=> Indole. Indoleglycerol phosphate <=> Indole + D-Glyceraldehyde 3-phosphate (R02340, EC 4.2.1.20). Catalysed by tryptophan synthase alpha chain: A361_18160; tryptophan synthase beta chain: A361_18165.
Indole => L-Tryptophan. L-Serine + Indole <=> L-Tryptophan + H2O (R00674, EC 4.2.1.20). Catalysed by tryptophan synthase alpha chain: A361_18160; tryptophan synthase beta chain: A361_18165.
L-Phenylalanine <=> Phenylpyruvate. L-Phenylalanine + H2O + NAD+ <=> Phenylpyruvate + Ammonia + NADH + H+ (R00688, EC 1.4.1.20). Catalysed by phenylalanine dehydrogenase: A361_12115.
L-Phenylalanine => Phenylpyruvate. L-Phenylalanine + H2O + Oxygen <=> Phenylpyruvate + Ammonia + Hydrogen peroxide (R00689, EC 1.4.3.2). Catalysed by L-amino-acid oxidase: A361_16545, A361_17005.
L-Phenylalanine => L-Tyrosine. Tetrahydrobiopterin + L-Phenylalanine + Oxygen <=> Dihydrobiopterin + L-Tyrosine + H2O (R01795, EC 1.14.16.1). Catalysed by phenylalanine-4-hydroxylase: A361_02845.
L-Tyrosine => 3-(4-Hydroxyphenyl)pyruvate. L-Tyrosine + H2O + Oxygen <=> 3-(4-Hydroxyphenyl)pyruvate + Ammonia + Hydrogen peroxide (R00729, EC 1.4.3.2). Catalysed by L-amino-acid oxidase: A361_16545, A361_17005.
3-(4-Hydroxyphenyl)pyruvate <=> L-Tyrosine. L-Tyrosine + H2O + NAD+ <=> 3-(4-Hydroxyphenyl)pyruvate + Ammonia + NADH + H+ (R09830, EC 1.4.1.20). Catalysed by phenylalanine dehydrogenase: A361_12115.

Modules complete in this genome:
Shikimate pathway, phosphoenolpyruvate + erythrose-4P => chorismate (M00022)
Tryptophan biosynthesis, chorismate => tryptophan (M00023)
